Organism: Saccharothrix tamanrassetensis. Proteins placed by automatic annotation (unreviewed entries).

Sub-pathway: L-homoserine from L-aspartate
Step 1 of 3: aspartate kinase (EC 2.7.2.4). Genes: FHS29_005562 (A0A841CPW4), FHS29_007004 (A0A841CRL4)
  L-aspartate + ATP = 4-phospho-L-aspartate + ADP [RHEA:23776]
Step 2 of 3: aspartate-semialdehyde dehydrogenase (EC 1.2.1.11). Genes: asd (FHS29_005563, A0A841CRH2)
  L-aspartate 4-semialdehyde + phosphate + NADP(+) = 4-phospho-L-aspartate + NADPH + H(+) [RHEA:24284]
Step 3 of 3: homoserine dehydrogenase (EC 1.1.1.3). Genes: FHS29_007019 (A0A841CYJ1)
  L-homoserine + NAD(+) = L-aspartate 4-semialdehyde + NADH + H(+) [RHEA:15757]
  L-homoserine + NADP(+) = L-aspartate 4-semialdehyde + NADPH + H(+) [RHEA:15761]

Sub-pathway: L-methionine from L-homocysteine (MetE route)
Step 1 of 1: 5-methyltetrahydropteroyltriglutamate--homocysteine S-methyltransferase (EC 2.1.1.14). Genes: metE (FHS29_006780, A0A841CVV9)
  5-methyltetrahydropteroyltri-L-glutamate + L-homocysteine = tetrahydropteroyltri-L-glutamate + L-methionine [RHEA:21196]

Sub-pathway: L-methionine from L-homocysteine (MetH route)
Step 1 of 1: methionine synthase (EC 2.1.1.13). Genes: FHS29_000710 (A0A841CAY1)
  (6S)-5-methyl-5,6,7,8-tetrahydrofolate + L-homocysteine = (6S)-5,6,7,8-tetrahydrofolate + L-methionine [RHEA:11172]

Sub-pathway: O-acetyl-L-homoserine from L-homoserine
Step 1 of 1: homoserine O-acetyltransferase (EC 2.3.1.31). Genes: metXA (FHS29_001824, A0A841CFW3)
  L-homoserine + acetyl-CoA = O-acetyl-L-homoserine + CoA [RHEA:13701]

Pathway: L-methionine biosynthesis via de novo pathway (amino-acid biosynthesis) in Saccharothrix tamanrassetensis.
